Organism: Ostreococcus lucimarinus
Source: MapMan bin assignment (Mercator4 X4, Ensembl Plants 39)

VPS34/PI3K phosphatidylinositol component (1):
OSTLU_34142

VPS30/ATG6 regulatory component (1):
OSTLU_7055

VPS15 regulatory component (1):
OSTLU_30739

VPS38 component (1):
- OSTLU_93951 (predicted protein)

ATG14 component (1):
OSTLU_18276

TRAF1 ATG6-stability regulator protein (1):
OSTLU_4022

MapMan bin: Vesicle trafficking > endomembrane trafficking > PI3-kinase vesicle nucleation complex I/II
Identifier: 22.6.1
Parent bin: Vesicle trafficking > endomembrane trafficking
Child terms with annotated genes: Vesicle trafficking > endomembrane trafficking > PI3-kinase vesicle nucleation complex I/II > VPS34/PI3K phosphatidylinositol 3-kinase component (1); Vesicle trafficking > endomembrane trafficking > PI3-kinase vesicle nucleation complex I/II > VPS30/ATG6 regulatory component (1); Vesicle trafficking > endomembrane trafficking > PI3-kinase vesicle nucleation complex I/II > VPS15 regulatory component (1); Vesicle trafficking > endomembrane trafficking > PI3-kinase vesicle nucleation complex I/II > VPS38 complex-II component (1); Vesicle trafficking > endomembrane trafficking > PI3-kinase vesicle nucleation complex I/II > ATG14 complex-I component (1); Vesicle trafficking > endomembrane trafficking > PI3-kinase vesicle nucleation complex I/II > TRAF1 ATG6-stability regulator protein (1)
